Cyanoamino acid metabolism - Edaphobacter paludis
KEGG pathway epl00460
Organism: Edaphobacter paludis (Prokaryotes > Bacteria > Acidobacteriota > Edaphobacter)
Genes are placed on KEGG's reference pathway by orthology. The organism may not use every step.
Only part of this genome's gene assignments is listed here.
Class: Metabolism > Metabolism of other amino acids

Reactions:
  Dhurrin => (S)-4-Hydroxymandelonitrile. Dhurrin + H2O <=> (S)-4-Hydroxymandelonitrile + beta-D-Glucose (R10035, EC 3.2.1.21). Catalysed by beta-glucosidase: P4G45_01450, bglX (P4G45_04595), P4G45_12270.
  Glycine <=> L-Serine. 5,10-Methylenetetrahydrofolate + Glycine + H2O <=> Tetrahydrofolate + L-Serine (R00945, EC 2.1.2.1). Catalysed by glycine hydroxymethyltransferase: glyA (P4G45_00210).
  Prunasin => Mandelonitrile. Prunasin + H2O <=> Mandelonitrile + D-Glucose (R02558, EC 3.2.1.21). Catalysed by beta-glucosidase: P4G45_01450, bglX, P4G45_12270.
  Amygdalin => Prunasin. Prunasin + D-Glucose <=> Amygdalin + H2O (R02985, EC 3.2.1.21). Catalysed by beta-glucosidase: P4G45_01450, bglX, P4G45_12270.
  Lotaustralin => (2R)-2-Hydroxy-2-methylbutanenitrile. Lotaustralin + H2O <=> (2R)-2-Hydroxy-2-methylbutanenitrile + beta-D-Glucose (R10039, EC 3.2.1.21). Catalysed by beta-glucosidase: P4G45_01450, bglX, P4G45_12270.
  Linamarin => Acetone cyanohydrin. Linamarin + H2O <=> Acetone cyanohydrin + beta-D-Glucose (R10040, EC 3.2.1.21). Catalysed by beta-glucosidase: P4G45_01450, bglX, P4G45_12270.
